A KEGG organism pathway
Organism: Reichenbachiella agarivorans (Prokaryotes > Bacteria > Bacteroidota > Reichenbachiella)
Projected from a reference pathway through KEGG orthologs, so not all of it need apply to this organism.

## Interactions and regulation (reference wiring, genes placed by orthology)
- Key: -> activation, -| inhibition, => induced expression, =| repressed expression, --- binding, -+- dissociation, ..> indirect effect, -/- lost interaction, ... state change.
- N6H18_12125 [cheA]/N6H18_17180 [cheA] -> N6H18_12140 [cheY] group (N6H18_12140 [cheY], N6H18_17185 [cheY], N6H18_17195 [cheY], N6H18_18170 [cheY]); cheB/N6H18_17145 [cheB] (phosphorylation)
- N6H18_12140 [cheY] group -+- N6H18_12130 [cheC]/N6H18_17140 [cheC]
- N6H18_12130 [cheC]/N6H18_17140 [cheC] --- N6H18_17150 [cheD]

## Genes
- N6H18_12125: chemotaxis protein CheA [K03407; EC 2.7.13.3]
- N6H18_17180: chemotaxis protein CheA [K03407; EC 2.7.13.3]
- N6H18_12100: chemotaxis protein CheW [K03408]
- N6H18_12115: chemotaxis protein CheW [K03408]
- N6H18_17175: chemotaxis protein CheW [K03408]
- N6H18_12140: response regulator [K03413]
- N6H18_17185: response regulator [K03413]
- N6H18_17195: response regulator [K03413]
- N6H18_18170: response regulator [K03413]
- N6H18_12130: hypothetical protein [K03410]
- N6H18_17140: hypothetical protein [K03410]
- cheB (N6H18_12120): chemotaxis-specific protein-glutamate methyltransferase CheB [K03412; EC 3.1.1.61, 3.5.1.44]
- N6H18_17145: chemotaxis response regulator protein-glutamate methylesterase [K03412; EC 3.1.1.61, 3.5.1.44]
- N6H18_17150: chemotaxis protein CheD [K03411; EC 3.5.1.44]
- N6H18_12135: protein-glutamate O-methyltransferase CheR [K00575; EC 2.1.1.80]
- N6H18_17160: methyltransferase domain-containing protein [K00575; EC 2.1.1.80]

The pathway described above: Bacterial chemotaxis - Reichenbachiella agarivorans
KEGG pathway rek02030
Class: Cellular Processes > Cell motility
